Transport in Labilibacter marinus Y11
Subsystem of EMBL GEMs Labilibacter marinus Y11, a genome-scale metabolic model of Labilibacter marinus Y11. It holds 65 reactions and 41 genes.
The model file names no subsystems; reactions are grouped by the subsystem or pathway that their identifiers have in BiGG, VMH, KEGG or MetaCyc, so a group may be only a fragment of its pathway.

1. 2 Phosphoglycolate transport inout via proton symport (2PGLYCt6)
   H+ [extracellular space] + 2-Phosphoglycolate [extracellular space] ⇌ 2-Phosphoglycolate [cytosol] + H+ [cytosol]

2. 5 Methylthio D ribose transport inout via proton symport (5MTRt2)
   5-Methylthio-D-ribose [extracellular space] + H+ [extracellular space] ⇌ 5-Methylthio-D-ribose [cytosol] + H+ [cytosol]

3. 4 aminobenzoate extracellular to cytosol (ABZtex)
   4-Aminobenzoate [extracellular space] ⇌ 4-Aminobenzoate [cytosol]

4. Adenosine transport in via proton symport (ADNt2)
   Adenosine [extracellular space] + H+ [extracellular space] → Adenosine [cytosol] + H+ [cytosol]
   Genes: WP_066630122.1

5. L-arabinose transport via ABC system (ARBabc), EC 3.6.3.17
   ATP [cytosol] + H2O [cytosol] + L-Arabinose [extracellular space] → ADP [cytosol] + L-Arabinose [cytosol] + H+ [cytosol] + Phosphate [cytosol]
   Genes: WP_075590443.1

6. L-arabinose transport via proton symport (ARBt2r)
   L-Arabinose [extracellular space] + H+ [extracellular space] ⇌ L-Arabinose [cytosol] + H+ [cytosol]
   Genes: WP_075589896.1 or WP_075590938.1

7. Cadminum transport out via antiport (CD2t4)
   Cadmium [cytosol] + H+ [extracellular space] + Potassium [extracellular space] → H+ [cytosol] + Potassium [cytosol] + Cadmium [extracellular space]
   Genes: WP_066628193.1

8. Choline sulfate transport in via ABC system (CHOLSabc_1)
   ATP [cytosol] + H2O [cytosol] + Choline sulfate [extracellular space] → ADP [cytosol] + H+ [cytosol] + Phosphate [cytosol] + Choline sulfate [cytosol]

9. Citrate transport in via Ni complex (CITt12)
   Citrate [extracellular space] + H+ [extracellular space] + Nickel [extracellular space] → Citrate [cytosol] + H+ [cytosol] + Nickel [cytosol]

10. Cobalt (Co+2) transport via diffusion (extracellular to cytoplasm) (COBALTt5)
   Co2+ [cytosol] ⇌ Co2+ [extracellular space]
   Genes: WP_075589821.1

11. Cytosine transport in via proton symport (CSNt2)
   Cytosine [extracellular space] + H+ [extracellular space] → Cytosine [cytosol] + H+ [cytosol]

12. Copper export via ATPase (Cut1), EC 3.6.3.4
   ATP [cytosol] + Cu2+ [cytosol] + H2O [cytosol] → ADP [cytosol] + H+ [cytosol] + Phosphate [cytosol] + Cu2+ [extracellular space]
   Genes: WP_075590282.1

13. Cys Gly transport in via symport (CYSGLYt2ir)
   Cys-Gly [extracellular space] + H+ [extracellular space] → Cys-Gly [cytosol] + H+ [cytosol]

14. Cytidine transport in via proton symport (CYTDt2)
   Cytidine [extracellular space] + H+ [extracellular space] → Cytidine [cytosol] + H+ [cytosol]
   Genes: WP_066630122.1

15. D-alanine transport via proton symport (DALAt2r)
   D-Alanine [extracellular space] + H+ [extracellular space] ⇌ D-Alanine [cytosol] + H+ [cytosol]
   Genes: WP_066628972.1

16. Dihydroxyacetone transport via facilitated diffusion (DHAt)
   Dihydroxyacetone [extracellular space] ⇌ Dihydroxyacetone [cytosol]

17. D-serine transport via proton symport (DSERt2)
   H+ [extracellular space] + D-Serine [extracellular space] ⇌ H+ [cytosol] + D-Serine [cytosol]
   Genes: WP_066628972.1

18. Iron (II) transport via ABC system (FE2abc)
   ATP [cytosol] + H2O [cytosol] + Fe2+ [extracellular space] → ADP [cytosol] + Fe2+ [cytosol] + H+ [cytosol] + Phosphate [cytosol]
   Genes: WP_066628806.1 or WP_075590439.1

19. Iron  III  dicitrate transport via ABC system (FEDCabc)
   ATP [cytosol] + H2O [cytosol] + 2 Citrate [extracellular space] + Fe3+ [extracellular space] → ADP [cytosol] + 2 Citrate [cytosol] + Fe3+ [cytosol] + H+ [cytosol] + Phosphate [cytosol]
   Genes: WP_083631320.1

20. Folate transport via proton simport (FOLt)
   H+ [extracellular space] + Folate [extracellular space] ⇌ H+ [cytosol] + Folate [cytosol]

21. Formate transport in via proton symport (FORt2)
   Formate [extracellular space] + H+ [extracellular space] → Formate [cytosol] + H+ [cytosol]
   Genes: WP_075591576.1

22. D-galactonate transport via proton symport, reversible (GALCTNt2r)
   D-Galactonate [extracellular space] + H+ [extracellular space] ⇌ D-Galactonate [cytosol] + H+ [cytosol]
   Genes: WP_066629336.1

23. D galactose transport in via proton symport (GALt2)
   D-Galactose [extracellular space] + H+ [extracellular space] → D-Galactose [cytosol] + H+ [cytosol]
   Genes: WP_075589896.1 or WP_075590142.1

24. Galactitol transport via PEP:Pyr PTS (GALTpts)
   Phosphoenolpyruvate [cytosol] + Galactitol [extracellular space] → Galactitol 1-phosphate [cytosol] + Pyruvate [cytosol]

25. D-galacturonate transport via proton symport, reversible (GALURt2r)
   D-Galacturonate [extracellular space] + H+ [extracellular space] ⇌ D-Galacturonate [cytosol] + H+ [cytosol]
   Genes: WP_066627049.1 or WP_066629079.1

26. D-glucuronate transport via proton symport, reversible (GLCURt2r)
   D-Glucuronate [extracellular space] + H+ [extracellular space] ⇌ D-Glucuronate [cytosol] + H+ [cytosol]
   Genes: WP_066627049.1 or WP_066629079.1

27. Glucan transport via ATP transporter (GLUCAN2abc)
   ATP [cytosol] + H2O [cytosol] + Beta-1,3/1,4-glucan (Barley, n=6, Glc beta1->3,4 Glc) [extracellular space] → ADP [cytosol] + H+ [cytosol] + Phosphate [cytosol] + Beta-1,3/1,4-glucan (Barley, n=6, Glc beta1->3,4 Glc) [cytosol]

28. Glucan transport via ATP transporter (GLUCANabc)
   ATP [cytosol] + H2O [cytosol] + Beta-1,3/1,4-glucan (Barley, n=4, Glc beta1->3,4 Glc) [extracellular space] → ADP [cytosol] + H+ [cytosol] + Phosphate [cytosol] + Beta-1,3/1,4-glucan (Barley, n=4, Glc beta1->3,4 Glc) [cytosol]

29. L glutamate transport via proton symport  reversible (GLUt2r)
   L-Glutamate [extracellular space] + H+ [extracellular space] ⇌ L-Glutamate [cytosol] + H+ [cytosol]
   Genes: WP_066631275.1

30. Na+/glutamate symport (GLUt4)
   L-Glutamate [extracellular space] + Sodium [extracellular space] → L-Glutamate [cytosol] + Sodium [cytosol]
   Genes: WP_066631275.1

31. Glycine betaine transport via proton symport, reversible (GLYBt2r)
   Glycine betaine [extracellular space] + H+ [extracellular space] ⇌ Glycine betaine [cytosol] + H+ [cytosol]

32. Hexadecanoate transport via proton symport (HDCAt2pp)
   H+ [periplasm] + Hexadecanoate (n-C16:0) [periplasm] → H+ [cytosol] + Hexadecanoate (n-C16:0) [cytosol]
   Genes: WP_066628322.1 or WP_066631772.1

33. Inositol transport in via proton symport (INSTt2)
   H+ [extracellular space] + Myo-Inositol [extracellular space] ⇌ H+ [cytosol] + Myo-Inositol [cytosol]

34. Potassium transport via uniport (facilitated diffusion) (Kt1)
   Potassium [extracellular space] → Potassium [cytosol]
   Genes: WP_075591109.1

35. Laminoribiose transport via ABC-transporter (LMN2abc)
   ATP [cytosol] + H2O [cytosol] + Laminaribiose [extracellular space] → ADP [cytosol] + H+ [cytosol] + Phosphate [cytosol] + Laminaribiose [cytosol]

36. L lysine transport out via proton antiport reversible (LYSt3r)
   L-Lysine [cytosol] + H+ [extracellular space] → H+ [cytosol] + L-Lysine [extracellular space]
   Genes: WP_066633660.1

37. D malate transport in via proton symport (MAL_Dt2)
   H+ [extracellular space] + D-Malate [extracellular space] → H+ [cytosol] + D-Malate [cytosol]

38. Malate HNa lactate antiporter (MALt10)
   L-Lactate [cytosol] + Sodium [cytosol] + 2 H+ [extracellular space] + L-Malate [extracellular space] → 2 H+ [cytosol] + L-Malate [cytosol] + L-Lactate [extracellular space] + Sodium [extracellular space]
   Genes: WP_075591086.1

39. MALTHPabc
   ATP [cytosol] + H2O [cytosol] + Maltoheptaose [extracellular space] → ADP [cytosol] + H+ [cytosol] + Maltoheptaose [cytosol] + Phosphate [cytosol]

40. Mannotetraose transport via ABC transporter (MANTTRabc)
   ATP [cytosol] + H2O [cytosol] + Mannotetraose [extracellular space] → ADP [cytosol] + H+ [cytosol] + Phosphate [cytosol] + Mannotetraose [cytosol]

41. Magnesium transport in/out via permease (no H+) (MGt5)
   Magnesium [extracellular space] → Magnesium [cytosol]
   Genes: WP_066629897.1 or WP_075589821.1

42. Manganese transport via ABC system (MNabc), EC 3.6.3.35
   ATP [cytosol] + H2O [cytosol] + Mn2+ [extracellular space] → ADP [cytosol] + H+ [cytosol] + Mn2+ [cytosol] + Phosphate [cytosol]
   Genes: WP_075590386.1 and WP_075590387.1 and WP_075590388.1

43. Manganese transport in via proton symport (MNt2)
   H+ [extracellular space] + Mn2+ [extracellular space] → H+ [cytosol] + Mn2+ [cytosol]
   Genes: WP_066629099.1

44. Ammonia ireversible transport (periplasm) (NH4tpp_1)
   H+ [periplasm] + Ammonium [periplasm] → H+ [cytosol] + Ammonium [cytosol]
   Genes: WP_066629951.1

45. Nitrate transport in via proton symport (NO3t2)
   H+ [extracellular space] + Nitrate [extracellular space] → H+ [cytosol] + Nitrate [cytosol]

46. O-antigen unit (O5) translocase (OAO5t3pp)
   H+ [periplasm] + Undecaprenyl diphosphate galactose-rhamnose-mannose-abequose-acetyl [cytosol] → H+ [cytosol] + Undecaprenyl diphosphate galactose-rhamnose-mannose-abequose-acetyl [periplasm]

47. O-antigen unit (O5) translocase (OAO5t3ex)
   Undecaprenyl diphosphate galactose-rhamnose-mannose-abequose-acetyl [periplasm] → Undecaprenyl diphosphate galactose-rhamnose-mannose-abequose-acetyl [extracellular space]

48. Octadecanoate transport via proton symport (OCDCAt2pp)
   H+ [periplasm] + Octadecanoate (n-C18:0) [periplasm] → H+ [cytosol] + Octadecanoate (n-C18:0) [cytosol]

49. Octadecenoate transport via proton symport (OCDCEAt2pp)
   H+ [periplasm] + Octadecenoate (n-C18:1) [periplasm] → H+ [cytosol] + Octadecenoate (n-C18:1) [cytosol]

50. Phosphate transport in/out via three Na+ symporter (PIt7)
   3 Sodium [extracellular space] + Phosphate [extracellular space] → 3 Sodium [cytosol] + Phosphate [cytosol]
   Genes: WP_066631156.1

51. Inorganic diphosphatase (sodium translocation) (PPANA)
   H2O [cytosol] + Sodium [cytosol] + Diphosphate [cytosol] → H+ [cytosol] + 2 Phosphate [cytosol] + Sodium [extracellular space]
   Genes: WP_066630065.1

52. L-proline transport via ABC system (PROabc)
   ATP [cytosol] + H2O [cytosol] + L-Proline [extracellular space] → ADP [cytosol] + H+ [cytosol] + Phosphate [cytosol] + L-Proline [cytosol]
   Genes: WP_075590707.1 and WP_083631324.1

53. Raffinose transport in via proton symport (RAFFINt2)
   H+ [extracellular space] + Raffinose [extracellular space] → H+ [cytosol] + Raffinose [cytosol]

54. Ferredoxin:NAD oxidoreductase ( 2 protons traslocation) (RNF)
   3 H+ [cytosol] + Nicotinamide adenine dinucleotide [cytosol] + Ferredoxin (reduced form 4:2) [cytosol] → Nicotinamide adenine dinucleotide - reduced [cytosol] + 2 H+ [extracellular space] + Ferredoxin (oxidized form 4:2) [cytosol]
   Genes: WP_066628910.1 and WP_066628913.1 and WP_066628916.1 and WP_066628919.1 and WP_066628922.1 and WP_071797445.1

55. Sulfate transport in via proton symport (SO4t2)
   H+ [extracellular space] + Sulfate [extracellular space] → H+ [cytosol] + Sulfate [cytosol]
   Genes: WP_075590736.1

56. Sulfur diffusion (St)
   Sulfur [extracellular space] ⇌ Sulfur [cytosol]
   Genes: none (spontaneous)

57. Tartrate/succinate antiporter (TARTRt7)
   Succinate [cytosol] + L-tartrate [extracellular space] ⇌ L-tartrate [cytosol] + Succinate [extracellular space]

58. Thymidine transport in via proton symport (THMDt2)
   H+ [extracellular space] + Thymidine [extracellular space] → H+ [cytosol] + Thymidine [cytosol]
   Genes: WP_066630122.1

59. Uracil transport in via proton symport (URAt2)
   H+ [extracellular space] + Uracil [extracellular space] → H+ [cytosol] + Uracil [cytosol]
   Genes: WP_075590309.1

60. Xylotriose ABC transport (XYL3abc)
   ATP [cytosol] + H2O [cytosol] + Xylotriose [extracellular space] → ADP [cytosol] + H+ [cytosol] + Phosphate [cytosol] + Xylotriose [cytosol]

61. Oligo-xylan ABC transport (XYLANabc)
   ATP [cytosol] + H2O [cytosol] + Xylan (4 backbone units, 1 glcur side chain) [extracellular space] → ADP [cytosol] + H+ [cytosol] + Phosphate [cytosol] + Xylan (4 backbone units, 1 glcur side chain) [cytosol]

62. Xylobiose ABC transport (XYLBabc)
   ATP [cytosol] + H2O [cytosol] + Xylobiose [extracellular space] → ADP [cytosol] + H+ [cytosol] + Phosphate [cytosol] + Xylobiose [cytosol]

63. D-xylose transport in via proton symport (XYLt2)
   H+ [extracellular space] + D-Xylose [extracellular space] → H+ [cytosol] + D-Xylose [cytosol]
   Genes: WP_066633468.1 or WP_075589896.1

64. Zinc transport out via antiport (ZN2t4)
   Zinc [cytosol] + H+ [extracellular space] + Potassium [extracellular space] → H+ [cytosol] + Potassium [cytosol] + Zinc [extracellular space]
   Genes: WP_066628193.1

65. Zinc transport via ABC system (ZNabc), EC 3.6.3.5
   ATP [cytosol] + H2O [cytosol] + Zinc [extracellular space] → ADP [cytosol] + H+ [cytosol] + Phosphate [cytosol] + Zinc [cytosol]
   Genes: WP_075590386.1 and WP_075590387.1 and WP_075590388.1